Organism: Osmerus mordax. Proteins placed by automatic annotation (unreviewed entries).

Member: N-acylglucosamine 2-epimerase (EC 5.1.3.8). Genes: RENBP (C1BLN2)
  an N-acyl-D-glucosamine = an N-acyl-D-mannosamine [RHEA:19033]

Pathway: N-acetylneuraminate degradation (amino-sugar metabolism) in Osmerus mordax.
